Biosynthesis of various plant secondary metabolites - Thermus antranikianii
KEGG pathway tant00999
Organism: Thermus antranikianii (Prokaryotes > Bacteria > Deinococcota > Thermus)
The steps and any description are KEGG's general ones. This genome's genes are matched to them by orthology.
Class: Metabolism > Biosynthesis of other secondary metabolites

[Reactions]
L-Methionine => S-Adenosyl-L-methionine. Orthophosphate + Diphosphate + S-Adenosyl-L-methionine <=> ATP + L-Methionine + H2O (R00177, EC 2.5.1.6). Catalysed by S-adenosylmethionine synthetase: metK (KNN15_03225).
cis-beta-D-Glucosyl-2-hydroxycinnamate => cis-2-Hydroxycinnamate. cis-beta-D-Glucosyl-2-hydroxycinnamate + H2O <=> cis-2-Hydroxycinnamate + D-Glucose (R04998, EC 3.2.1.21). Catalysed by beta-glucosidase: KNN15_10360.
